Gravitropism under normal or artificial gravity environments

Organism: Glycine max
Source: Plant Reactome R-GMA-9826798; GO: gravitropism (GO:0009630)

Inferred computationally, by protein orthology, from the curated rice pathway; names of forms and residue numbers follow that pathway's proteins.

Part of: Responses to stimuli: abiotic stimuli and stresses
Child pathways:
- Regulation of seed germination and coleoptile growth under submergence and normal gravity environment
- Root gravitropism
- Shoot gravitropism: development, growth, and architecture of shoot in response to gravity

Genes (sub-pathways included) (302): APX2, BEHL1, BES1-1, BES1-10, BES1-11, BES1-12, BES1-4, BES1-6, BES1-9, BRC1, BZL2, BZL3, CIM1, COL11, COL21, COL22, D14, ERF5, EXPB2, EXPB3, EXPB5, GBSSIa, GLYMA_01G114500, GLYMA_03G185700, GLYMA_03G225900, GLYMA_04G224800, GLYMA_05G224300, GLYMA_06G014100, GLYMA_06G018000, GLYMA_06G061900, GLYMA_06G085800, GLYMA_07G028000, GLYMA_08G041100, GLYMA_09G061800, GLYMA_09G147200, GLYMA_09G184600, GLYMA_09G271000, GLYMA_10G029600, GLYMA_10G031100, GLYMA_10G072600, GLYMA_10G150000, GLYMA_10G156600, GLYMA_14G009300, GLYMA_14G096900, GLYMA_15G105900, GLYMA_15G168100, GLYMA_17G015500, GLYMA_18G026600, GLYMA_18G202100, GLYMA_18G255800, GLYMA_18G260100, GLYMA_19G064000, GLYMA_19G068800, GLYMA_19G128800, GLYMA_19G213100, GLYMA_19G222200, GLYMA_20G104900, HSF-22, HSF-23, HSF-37, LOC100037476, LOC100101894, LOC100101896, LOC100301883, LOC100301884, LOC100305732, LOC100499990, LOC100500026, LOC100500091, LOC100527863, LOC100775900, LOC100775988, LOC100776148, LOC100776233, LOC100776436, LOC100776717, LOC100776886, LOC100776906, LOC100777413, LOC100777441, LOC100777875, LOC100777953, LOC100778290, LOC100778321, LOC100778673, LOC100778793, LOC100779092, LOC100779213, LOC100779256, LOC100779318, LOC100780166, LOC100780405, LOC100780444, LOC100780600, LOC100780813, LOC100781239, LOC100781389, LOC100781551, LOC100782199, LOC100782243, LOC100782777, LOC100782841, LOC100782912, LOC100783801, LOC100783851, LOC100783922, LOC100784394, LOC100784535, LOC100784752, LOC100784879, LOC100785458, LOC100785490, LOC100785643, LOC100785968, LOC100785978, LOC100786114, LOC100786313, LOC100786372, LOC100786908, LOC100787208, LOC100787231, LOC100787351, LOC100787396, LOC100787590, LOC100787949, LOC100788308, LOC100788765, LOC100788976, LOC100788984, LOC100789009, LOC100789097, LOC100789380, LOC100789817, LOC100789920, LOC100789985, LOC100790050, LOC100790184, LOC100790187, LOC100790220, LOC100790232, LOC100790282, LOC100790972, LOC100790973, LOC100791266, LOC100791958, LOC100792088, LOC100792499, LOC100792964, LOC100793575, LOC100793589, LOC100793757, LOC100794264, LOC100794842, LOC100794899, LOC100795056, LOC100795143, LOC100795523, LOC100795531, LOC100795669, LOC100795696, LOC100795759, LOC100796250, LOC100796455, LOC100796717, LOC100797196, LOC100797582, LOC100797803, LOC100797856, LOC100797872, LOC100797949, LOC100798133, LOC100798219, LOC100798375, LOC100798500, LOC100798736, LOC100799682, LOC100800606, LOC100800771, LOC100800822, LOC100800981, LOC100801077, LOC100801107, LOC100801129, LOC100801456, LOC100801593, LOC100801729, LOC100801832, LOC100802008, LOC100802134, LOC100802730, LOC100802789, LOC100803095, LOC100803240, LOC100803306, LOC100803395, LOC100803669, LOC100803795, LOC100803948, LOC100804205, LOC100804458, LOC100804574, LOC100804775, LOC100805420, LOC100805517, LOC100805689, LOC100805697, LOC100805723, LOC100805739, LOC100806126, LOC100806176, LOC100806342, LOC100807354, LOC100807545, LOC100807602, LOC100807763, LOC100807827, LOC100807846, LOC100807914, LOC100807966, LOC100808297, LOC100808421, LOC100808791, LOC100808936, LOC100809616, LOC100810093, LOC100810191, LOC100810397, LOC100810451, LOC100810736, LOC100810978, LOC100811020, LOC100811798, LOC100812027, LOC100812342, LOC100812466, LOC100812709, LOC100812805, LOC100813221, LOC100813298, LOC100813367, LOC100813434, LOC100813560, LOC100814148, LOC100814339, LOC100814548, LOC100814712, LOC100814802, LOC100814830, LOC100814910, LOC100815376, LOC100815760, LOC100815776, LOC100815881, LOC100815973, LOC100816228, LOC100816963, LOC100817424, LOC100817528, LOC100817706, LOC100817747, LOC100818456, LOC100818512, LOC100818735, LOC100819449, LOC100819565, LOC100820185, LOC100820417, LOC100820506, LOC102660463, LOC102661690, LOC102666362, LOC102669047, LOC547858, LOC732659, LOC778072, LOC778093, LOC778160, LOC778182, MYB127, MYB139, MYB145, PIN2A, PIN2B, PIN5A, PIN9C, RAV, RAV1, SOD1, SODB, SODB2, SPL9C, SPL9D, WRKY12, WRKY19, WRKY27, WRKY30, WRKY39, WRKY43, WRKY49, WRKY55, WRKY56, WRKY62
Oryza sativa Japonica Group genes: CPK13, CPK5, RBOHE, RBOHF